TCA cycle in Cylindrospermum stagnale PCC 7417

Genome GCF_000317535.1 (Cyanobacteriota); 9 of 16 orthologous groups present.

- GltA, Citrate synthase (COG0372; EC 2.3.3.16): CYLST_RS19685 (WP_015209492.1, 378 aa)
  oxaloacetate + acetyl-CoA + H2O = citrate + CoA + H(+)
- AcnB, Aconitase B (COG1049; EC 4.2.1.3): CYLST_RS13330 (WP_015208254.1, 886 aa)
  citrate = D-threo-isocitrate
- Icd, Isocitrate dehydrogenase (COG0538; EC 1.1.1.42): CYLST_RS27110 (WP_015210937.1, 473 aa)
  D-threo-isocitrate + NADP(+) = 2-oxoglutarate + CO2 + NADPH
- LeuB, Isocitrate dehydrogenase (COG0473; EC 1.1.1.42): CYLST_RS14020 (WP_015208376.1, 362 aa)
  D-threo-isocitrate + NADP(+) = 2-oxoglutarate + CO2 + NADPH
- SucD, Succinyl-CoA synthetase, alpha subunit (COG0074; EC 6.2.1.5): CYLST_RS07015 (WP_015207006.1, 293 aa)
  succinate + ATP + CoA = succinyl-CoA + ADP + phosphate
- SucC, Succinyl-CoA synthetase, beta subunit (COG0045; EC 6.2.1.5): CYLST_RS07010 (WP_015207005.1, 408 aa)
  succinate + ATP + CoA = succinyl-CoA + ADP + phosphate
- SdhA, Succinate dehydrogenase, flavoprotein subunit (COG1053; EC 1.3.5.1): CYLST_RS05050 (WP_085960752.1, 541 aa), CYLST_RS17090 (WP_015208978.1, 575 aa)
  a quinone + succinate = fumarate + a quinol
- SdhB/FrdB, Succinate dehydrogenase, Fe-S protein subunit (COG0479; EC 1.3.5.1): CYLST_RS26580 (WP_015210829.1, 332 aa)
  a quinone + succinate = fumarate + a quinol
- Mdh, Malate dehydrogenase (COG0039; EC 1.1.1.37): CYLST_RS23455 (WP_015210232.1, 326 aa)
  (S)-malate + NAD(+) = oxaloacetate + NADH + H(+)
Not found in this genome: AcnA (COG1048), IcdM (COG2838), SucA (COG0567), TtdA (COG1951), FumA (COG1838), FumC (COG0114), AllD (COG2055)
